L-methionine biosynthesis via de novo pathway in Paracoccus lichenicola

Class: Amino-acid biosynthesis. Proteins placed by automatic annotation (unreviewed entries).

Sub-pathway: L-homocysteine from O-succinyl-L-homoserine
Step 1 of 1. Genes: metZ (GIY56_11580, A0A6L6HSB7)
  O-succinyl-L-homoserine + hydrogen sulfide = L-homocysteine + succinate [RHEA:27826]

Sub-pathway: L-homoserine from L-aspartate
Step 1 of 3: aspartate kinase (EC 2.7.2.4). Genes: GIY56_03135 (A0A6L6HPP1)
  L-aspartate + ATP = 4-phospho-L-aspartate + ADP [RHEA:23776]
Step 2 of 3: aspartate-semialdehyde dehydrogenase (EC 1.2.1.11). Genes: asd (GIY56_08115, A0A6L6HP78)
  L-aspartate 4-semialdehyde + phosphate + NADP(+) = 4-phospho-L-aspartate + NADPH + H(+) [RHEA:24284]

Sub-pathway: L-methionine from L-homocysteine (MetH route)
Step 1 of 1: methionine synthase (EC 2.1.1.13). Genes: metH (GIY56_04935, A0A6L6HQR8)
  (6S)-5-methyl-5,6,7,8-tetrahydrofolate + L-homocysteine = (6S)-5,6,7,8-tetrahydrofolate + L-methionine [RHEA:11172]

Sub-pathway: O-acetyl-L-homoserine from L-homoserine
Step 1 of 1: homoserine O-acetyltransferase (EC 2.3.1.31). Genes: metAA (GIY56_04915, A0A6L6HKD4)
  L-homoserine + acetyl-CoA = O-acetyl-L-homoserine + CoA [RHEA:13701]

Not placed at a step:
Other members. Genes: GIY56_04670 (A0A6L6HK38)
